2-deoxy-D-ribose 1-phosphate degradation in Kosakonia oryzendophytica

Class: Carbohydrate degradation. Proteins placed by automatic annotation (unreviewed entries).

Sub-pathway: D-glyceraldehyde 3-phosphate and acetaldehyde from 2-deoxy-alpha-D-ribose 1-phosphate
Step 2 of 2: deoxyribose-phosphate aldolase (EC 4.1.2.4). Genes: deoC (GA0061071_102398, A0A1C4A3Z0)
  2-deoxy-D-ribose 5-phosphate = D-glyceraldehyde 3-phosphate + acetaldehyde [RHEA:12821]
